1-deoxy-D-xylulose 5-phosphate biosynthesis in Ancylobacter novellus DSM 506

Class: Metabolic intermediate biosynthesis. Proteins placed by automatic annotation (unreviewed entries).

Sub-pathway: 1-deoxy-D-xylulose 5-phosphate from D-glyceraldehyde 3-phosphate and pyruvate
Step 1 of 1: 1-deoxy-D-xylulose-5-phosphate synthase (EC 2.2.1.7). Genes: dxs (Snov_4441, D7A3S1)
  D-glyceraldehyde 3-phosphate + pyruvate + H(+) = 1-deoxy-D-xylulose 5-phosphate + CO2 [RHEA:12605]
